Organism: Bacteroides coprosuis DSM 18011. Proteins placed by automatic annotation (unreviewed entries).

Sub-pathway: sulfite from sulfate
Step 1 of 3: sulfate adenylyltransferase (EC 2.7.7.4). Genes: cysN (Bcop_2163, F3ZTU5), cysD (Bcop_2164, F3ZTU6)
  sulfate + ATP + H(+) = adenosine 5'-phosphosulfate + diphosphate [RHEA:18133]
Step 2 of 3: adenylyl-sulfate kinase (EC 2.7.1.25). Genes: cysC (Bcop_2165, F3ZTU7)
  adenosine 5'-phosphosulfate + ATP = 3'-phosphoadenylyl sulfate + ADP + H(+) [RHEA:24152]

Pathway: hydrogen sulfide biosynthesis (sulfur metabolism) in Bacteroides coprosuis DSM 18011.
